Pathway: Xylene degradation - Limnochorda pilosa
KEGG pathway lpil00622
Organism: Limnochorda pilosa (Prokaryotes > Bacteria > other Bacillota > Limnochorda)
Genes are placed on KEGG's reference pathway by orthology. The organism may not use every step.
Class: Metabolism > Xenobiotics biodegradation and metabolism

## Reactions
* 2-Hydroxy-2,4-pentadienoate => 4-Hydroxy-2-oxopentanoate. 2-Hydroxy-2,4-pentadienoate + H2O <=> 4-Hydroxy-2-oxopentanoate (R02601, EC 4.2.1.80). Catalysed by 2-keto-4-pentenoate hydratase: LIP_2167.
* 4-Hydroxy-2-oxopentanoate => Pyruvate + Acetaldehyde. Acetaldehyde + Pyruvate <=> 4-Hydroxy-2-oxopentanoate (R00750, EC 4.1.3.39). Catalysed by 4-hydroxy 2-oxovalerate aldolase: LIP_2173.
* Acetaldehyde <=> Acetyl-CoA. Acetaldehyde + CoA + NAD+ <=> Acetyl-CoA + NADH + H+ (R00228, EC 1.2.1.10). Catalysed by acetaldehyde dehydrogenase: LIP_2172.
* 4-Methylcatechol => 2-Hydroxy-5-methyl-cis,cis-muconic semialdehyde. 4-Methylcatechol + Oxygen <=> 2-Hydroxy-5-methyl-cis,cis-muconic semialdehyde (R05295, EC 1.13.11.2). Catalysed by catechol 2,3-dioxygenase: LIP_0746.
* 2-Hydroxy-5-methyl-cis,cis-muconic semialdehyde => 2-Hydroxy-5-methyl-cis,cis-muconate. 2-Hydroxy-5-methyl-cis,cis-muconic semialdehyde + NAD+ + H2O <=> 2-Hydroxy-5-methyl-cis,cis-muconate + NADH + H+ (R05353, EC 1.2.1.85). Catalysed by aminomuconate-semialdehyde/2-hydroxymuconate-6-semialdehyde dehydrogenase: LIP_2170.
* 2-Hydroxy-5-methyl-cis,cis-muconate <=> 2-Oxo-5-methyl-cis-muconate (R05389, EC 5.3.2.6). Catalysed by 4-oxalocrotonate tautomerase: LIP_1562.
* 2,3-Dihydroxytoluene => 2-Hydroxy-6-keto-2,4-heptadienoate. 2,3-Dihydroxytoluene + Oxygen <=> 2-Hydroxy-6-keto-2,4-heptadienoate (R04089, EC 1.13.11.2). Catalysed by catechol 2,3-dioxygenase: LIP_0746.
